Organism: Pseudomonas nabeulensis. Proteins placed by automatic annotation (unreviewed entries).

Sub-pathway: glycine from L-serine
Step 1 of 1: glycine hydroxymethyltransferase (EC 2.1.2.1). Genes: glyA (DYL61_10720, A0A4Z0B6F3), glyA (DYL61_01810, A0A4Z0BAX1)
  (6R)-5,10-methylene-5,6,7,8-tetrahydrofolate + glycine + H2O = (6S)-5,6,7,8-tetrahydrofolate + L-serine [RHEA:15481]

Pathway: glycine biosynthesis (amino-acid biosynthesis) in Pseudomonas nabeulensis.
